Pathway: Bacterial chemotaxis - Leptospira borgpetersenii L550
KEGG pathway lbl02030
Organism: Leptospira borgpetersenii L550 (Prokaryotes > Bacteria > Spirochaetota > Leptospira)
The steps and any description are KEGG's general ones. This genome's genes are matched to them by orthology.
Class: Cellular Processes > Cell motility

Chemotaxis is the process by which cells sense chemical gradients in their environment and then move towards more favorable conditions. In chemotaxis, events at the receptors control autophosphorylation of the CheA histidine kinase, and the phosphohistidine is the substrate for the response regulator CheY, which catalyzes the transfer of the phosphoryl group to a conserved aspartate. The resulting CheY-P can interact with the switch mechanism in the motor. This interaction causes a change in behavior, such as in direction or speed of rotation of flagella.

Interactions and regulation (reference wiring, genes placed by orthology):
* LBL_2106 [cheA] activates cheY group (cheY, LBL_2104 [cheY], LBL_1788 [cheY], LBL_0269 [cheY], LBL_1420 [cheY]) and cheB/LBL_1298 [cheB]/LBL_1467 [cheB] by phosphorylation.
* cheB/LBL_1298 [cheB]/LBL_1467 [cheB] activates and inhibits LBL_1470 [mcp] group (LBL_1470 [mcp], LBL_0734 [mcp], LBL_1131 [mcp], LBL_2020 [mcp], LBL_2543 [mcp], LBL_2544 [mcp]) and LBL_2991 [aer] by demethylation.
* LBL_2991 [aer] activates the complex of cheW-2/cheW-1/LBL_2107 [cheW] + LBL_2106 [cheA].
* LBL_1470 [mcp] group activates the complex of cheW-2/cheW-1/LBL_2107 [cheW] + LBL_2106 [cheA].
* cheY group acts indirectly on the complex of fliN-2/fliN-1 + fliM + fliG-2/fliG-3/fliG-1.
* The complex of fliN-2/fliN-1 + fliM + fliG-2/fliG-3/fliG-1 acts indirectly on the complex of motA-2/motA-1 + motB-2 group (motB-2, motB-3, motB-1, LBL_1590 [motB]).
* LBL_1468 [cheD]/LBL_4123 [cheD] activates LBL_1470 [mcp] group and LBL_2991 [aer].
* cheR/LBL_1297 [cheR] activates and inhibits LBL_1470 [mcp] group and LBL_2991 [aer] by methylation.
* cheX inhibits cheY group by dephosphorylation.
* fliN-2/fliN-1 inhibits cheY group by dephosphorylation.

Genes:
* LBL_1470: Methyl-accepting chemotaxis protein [K03406]
* LBL_0734: Methyl-accepting chemotaxis protein [K03406]
* LBL_1131: Methyl-accepting chemotaxis protein [K03406]
* LBL_2020: Methyl-accepting chemotaxis protein [K03406]
* LBL_2543: Methyl-accepting chemotaxis protein [K03406]
* LBL_2544: Methyl-accepting chemotaxis protein [K03406]
* LBL_2991: Methyl-accepting chemotaxis protein [K03776]
* LBL_2106: Chemotaxis protein histidine kinase [K03407; EC 2.7.13.3]
* LBL_2107: Chemotaxis signal transduction protein [K03408]
* cheW-2 (LBL_1469): Chemotaxis signal transduction protein [K03408]
* cheW-1 (LBL_1917): Chemotaxis signal transduction protein with CheW domain [K03408]
* LBL_2104: Response regulator, receiver domain [K03413]
* cheY (LBL_1473): Response regulator receiver domain [K03413]
* LBL_1788: Receiver protein of a two-component response regulator [K03413]
* LBL_0269: Receiver protein of a two-component response regulator [K03413]
* LBL_1420: Receiver component of a two-component response regulator [K03413]
* cheX (LBL_1694): Inhibitor of MCP methylation [K03409]
* LBL_1298: Chemotaxis protein, methylesterase [K03412; EC 3.1.1.61, 3.5.1.44]
* cheB (LBL_2105): Chemotaxis response regulator containing a CheY domain [K03412; EC 3.1.1.61, 3.5.1.44]
* LBL_1467: Chemotaxis response regulator containing a CheY-like receiver domain and a methylesterase domain [K03412; EC 3.1.1.61, 3.5.1.44]
* LBL_1468: Chemotaxis protein [K03411; EC 3.5.1.44]
* LBL_4123: Chemotaxis protein [K03411; EC 3.5.1.44]
* LBL_1297: Chemotaxis protein, methyltransferase [K00575; EC 2.1.1.80]
* cheR (LBL_2596): Methyltransferase of chemotaxis protein [K00575; EC 2.1.1.80]
* fliG-2 (LBL_1315): Endoflagellar motor switch protein [K02410]
* fliG-3 (LBL_1117): Endoflagellar motor switch protein [K02410]
* fliG-1 (LBL_0019): Endoflagellar motor switch protein [K02410]
* fliM (LBL_1356): Endoflagellar motor switch protein [K02416]
* fliN-2 (LBL_1346): Endoflagellar motor switch protein [K02417]
* fliN-1 (LBL_1848): Endoflagellar motor switch protein [K02417]
* motA-2 (LBL_0581): Endoflagellar motor protein [K02556]
* motA-1 (LBL_2741): Endoflagellar motor protein [K02556]
* LBL_1590: Endoflagellar motor protein [K02557]
* motB-2 (LBL_0261): Endoflagellar motor protein [K02557]
* motB-3 (LBL_0555): Endoflagellar motor protein [K02557]
* motB-1 (LBL_2740): Endoflagellar motor protein [K02557]
